# PEQU_31241 targets

Organism: Phalaenopsis equestris
Source: PlantRegMap

Genes with the motif in their promoter (381):
PEQU_09819, PEQU_15637, PEQU_11701, PEQU_38237, PEQU_32661, PEQU_07757, PEQU_03067, PEQU_17144, PEQU_04968, PEQU_34643, PEQU_40368, PEQU_34809, PEQU_15930, PEQU_01925, PEQU_30260, PEQU_19142, PEQU_03497, PEQU_12816, PEQU_29047, PEQU_15549, PEQU_09150, PEQU_11740, PEQU_05511, PEQU_10977, PEQU_32687,
PEQU_18060, PEQU_09838, PEQU_41900, PEQU_11278, PEQU_08948, PEQU_05287, PEQU_12792, PEQU_16359, PEQU_35427, PEQU_08605, PEQU_16105, PEQU_03150, PEQU_11214, PEQU_06537, PEQU_06081, PEQU_08189, PEQU_09019, PEQU_40995, PEQU_05725, PEQU_27966, PEQU_35299, PEQU_19426, PEQU_23421, PEQU_39329, PEQU_13114,
PEQU_01384, PEQU_12841, PEQU_29952, PEQU_05132, PEQU_02308, PEQU_23587, PEQU_13023, PEQU_37646, PEQU_37292, PEQU_16004, PEQU_08886, PEQU_11642, PEQU_27879, PEQU_36962, PEQU_30298, PEQU_00511, PEQU_08310, PEQU_13027, PEQU_03593, PEQU_00055, PEQU_14418, PEQU_20536, PEQU_13293, PEQU_18275, PEQU_27038,
PEQU_23806, PEQU_05374, PEQU_28580, PEQU_40710, PEQU_05891, PEQU_11532, PEQU_01323, PEQU_22492, PEQU_26440, PEQU_09902, PEQU_06263, PEQU_32757, PEQU_15041, PEQU_05634, PEQU_12532, PEQU_29531, PEQU_20125, PEQU_11943, PEQU_35707, PEQU_03393, PEQU_18961, PEQU_29640, PEQU_21931, PEQU_13866, PEQU_36587,
PEQU_10136, PEQU_09715, PEQU_02787, PEQU_02517, PEQU_14054, PEQU_07382, PEQU_33466, PEQU_05566, PEQU_39812, PEQU_17329, PEQU_28931, PEQU_35074, PEQU_11798, PEQU_09757, PEQU_15057, PEQU_20353, PEQU_14656, PEQU_16994, PEQU_14785, PEQU_39433, PEQU_07926, PEQU_29741, PEQU_18593, PEQU_25667, PEQU_16961,
PEQU_03298, PEQU_17654, PEQU_15248, PEQU_05523, PEQU_32660, PEQU_23684, PEQU_24359, PEQU_37410, PEQU_31375, PEQU_31086, PEQU_37115, PEQU_30897, PEQU_18594, PEQU_18524, PEQU_01731, PEQU_39704, PEQU_15782, PEQU_26847, PEQU_42293, PEQU_19350, PEQU_03822, PEQU_01407, PEQU_41436, PEQU_06592, PEQU_25434,
PEQU_07028, PEQU_14846, PEQU_22690, PEQU_21660, PEQU_27311, PEQU_11984, PEQU_14047, PEQU_22036, PEQU_09945, PEQU_04395, PEQU_20537, PEQU_36901, PEQU_08610, PEQU_33383, PEQU_05066, PEQU_11445, PEQU_09434, PEQU_06492, PEQU_12228, PEQU_26090, PEQU_24191, PEQU_21405, PEQU_01725, PEQU_01941, PEQU_03300,
PEQU_31411, PEQU_27033, PEQU_37686, PEQU_02328, PEQU_01296, PEQU_11415, PEQU_13290, PEQU_23642, PEQU_23237, PEQU_11533, PEQU_39349, PEQU_08654, PEQU_39153, PEQU_06914, PEQU_06010, PEQU_19343, PEQU_07309, PEQU_01209, PEQU_25052, PEQU_05823, PEQU_21253, PEQU_40146, PEQU_34887, PEQU_24949, PEQU_16436,
PEQU_16723, PEQU_02222, PEQU_20018, PEQU_33799, PEQU_10578, PEQU_08947, PEQU_09671, PEQU_24956, PEQU_42021, PEQU_00151, PEQU_04737, PEQU_07468, PEQU_21846, PEQU_05721, PEQU_00291, PEQU_41927, PEQU_41311, PEQU_13670, PEQU_25788, PEQU_14851, PEQU_36631, PEQU_22818, PEQU_09174, PEQU_17724, PEQU_33458,
PEQU_24337, PEQU_41004, PEQU_12555, PEQU_14063, PEQU_13286, PEQU_37839, PEQU_24259, PEQU_09643, PEQU_40691, PEQU_10886, PEQU_41263, PEQU_29742, PEQU_35149, PEQU_37250, PEQU_05391, PEQU_25695, PEQU_16409, PEQU_15099, PEQU_30358, PEQU_30155, PEQU_20947, PEQU_39507, PEQU_17892, PEQU_10908, PEQU_26486,
PEQU_18916, PEQU_08239, PEQU_31564, PEQU_09666, PEQU_29658, PEQU_07765, PEQU_35080, PEQU_01764, PEQU_20907, PEQU_07522, PEQU_21566, PEQU_34770, PEQU_13505, PEQU_38186, PEQU_09169, PEQU_25614, PEQU_01462, PEQU_35324, PEQU_33232, PEQU_08665, PEQU_15059, PEQU_25852, PEQU_36456, PEQU_09212, PEQU_21475,
PEQU_03234, PEQU_17154, PEQU_19820, PEQU_10773, PEQU_37963, PEQU_26721, PEQU_08109, PEQU_06330, PEQU_39132, PEQU_06890, PEQU_31383, PEQU_29621, PEQU_37120, PEQU_12705, PEQU_14334, PEQU_34784, PEQU_39305, PEQU_12991, PEQU_17091, PEQU_21655, PEQU_04255, PEQU_41073, PEQU_03161, PEQU_39523, PEQU_09359,
PEQU_09669, PEQU_12010, PEQU_40806, PEQU_14256, PEQU_06240, PEQU_14425, PEQU_22902, PEQU_14451, PEQU_00381, PEQU_16092, PEQU_07681, PEQU_06964, PEQU_22859, PEQU_18974, PEQU_07406, PEQU_40910, PEQU_17888, PEQU_12607, PEQU_29629, PEQU_34342, PEQU_28912, PEQU_12733, PEQU_13013, PEQU_40830, PEQU_09936,
PEQU_15777, PEQU_01251, PEQU_27613, PEQU_32071, PEQU_36337, PEQU_39412, PEQU_38195, PEQU_36601, PEQU_01724, PEQU_13799, PEQU_00860, PEQU_32395, PEQU_09007, PEQU_06070, PEQU_41494, PEQU_23193, PEQU_20534, PEQU_00114, PEQU_32928, PEQU_41737, PEQU_21663, PEQU_12712, PEQU_41355, PEQU_35972, PEQU_02107,
PEQU_38584, PEQU_30066, PEQU_23563, PEQU_37914, PEQU_35042, PEQU_23747, PEQU_00308, PEQU_17174, PEQU_17171, PEQU_24940, PEQU_15599, PEQU_39079, PEQU_23582, PEQU_25444, PEQU_31789, PEQU_26842, PEQU_23484, PEQU_08582, PEQU_32499, PEQU_32396, PEQU_40257, PEQU_32003, PEQU_23811, PEQU_11982, PEQU_14243,
PEQU_15932, PEQU_06745, PEQU_02055, PEQU_00057, PEQU_17748, PEQU_24031
